A KEGG organism pathway
Organism: Agromyces protaetiae (Prokaryotes > Bacteria > Actinomycetota > Agromyces)
The steps and any description are KEGG's general ones. This genome's genes are matched to them by orthology.
Only part of this genome's gene assignments is listed here.

[Reaction sequence 1]
(1) Phosphoenolpyruvate + CO2 => Oxaloacetate. Orthophosphate + Oxaloacetate <=> H2O + Phosphoenolpyruvate + CO2 (R00345, EC 4.1.1.31). Catalysed by phosphoenolpyruvate carboxylase: ET445_01425.
(2) Oxaloacetate => (S)-Malate. (S)-Malate + NAD+ <=> Oxaloacetate + NADH + H+ (R00342, EC 1.1.1.37). Catalysed by malate dehydrogenase: ET445_06485.

[Reaction sequence 2 (genes listed for only part of it)]
(1) CO2 + D-Ribulose 1,5-bisphosphate => 3-Phospho-D-glycerate. Reaction R00024.
(2) 3-Phospho-D-glycerate => 3-Phospho-D-glyceroyl phosphate. ATP + 3-Phospho-D-glycerate <=> ADP + 3-Phospho-D-glyceroyl phosphate (R01512, EC 2.7.2.3). Catalysed by phosphoglycerate kinase: ET445_11985.
(3) 3-Phospho-D-glyceroyl phosphate => D-Glyceraldehyde 3-phosphate. D-Glyceraldehyde 3-phosphate + Orthophosphate + NAD+ <=> 3-Phospho-D-glyceroyl phosphate + NADH + H+ (R01061, EC 1.2.1.12). Catalysed by glyceraldehyde 3-phosphate dehydrogenase (phosphorylating): gap (ET445_06070), gap (ET445_11980).
(4) D-Glyceraldehyde 3-phosphate <=> Glycerone phosphate (R01015, EC 5.3.1.1). Catalysed by triosephosphate isomerase (TIM): ET445_11990.
(5) D-Glyceraldehyde 3-phosphate + Glycerone phosphate => D-Fructose 1,6-bisphosphate. D-Fructose 1,6-bisphosphate <=> Glycerone phosphate + D-Glyceraldehyde 3-phosphate (R01068, EC 4.1.2.13). Catalysed by fructose-bisphosphate aldolase, class II: ET445_07775, fbaA (ET445_09260).
(6) D-Fructose 1,6-bisphosphate => D-Fructose 6-phosphate. D-Fructose 1,6-bisphosphate + H2O <=> D-Fructose 6-phosphate + Orthophosphate (R00762, EC 3.1.3.11). Catalysed by fructose-1,6-bisphosphatase II: ET445_09265, glpX (ET445_09270).
(7) D-Fructose 6-phosphate + D-Glyceraldehyde 3-phosphate <=> D-Erythrose 4-phosphate + D-Xylulose 5-phosphate (R01067, EC 2.2.1.1). Catalysed by transketolase: ET445_12030.
(8) D-Erythrose 4-phosphate + Glycerone phosphate => Sedoheptulose 1,7-bisphosphate. Sedoheptulose 1,7-bisphosphate <=> Glycerone phosphate + D-Erythrose 4-phosphate (R01829, EC 4.1.2.13). Catalysed by fructose-bisphosphate aldolase, class II: ET445_07775, fbaA.
(9) From the product of step 7: D-Erythrose 4-phosphate + D-Fructose 6-phosphate => Sedoheptulose 7-phosphate + D-Glyceraldehyde 3-phosphate. Sedoheptulose 7-phosphate + D-Glyceraldehyde 3-phosphate <=> D-Erythrose 4-phosphate + D-Fructose 6-phosphate (R08575, EC 2.2.1.2). Catalysed by transaldolase: tal (ET445_12025).
(10) From the product of step 8: Sedoheptulose 1,7-bisphosphate => Sedoheptulose 7-phosphate. Reaction R01845.
(11) Sedoheptulose 7-phosphate + D-Glyceraldehyde 3-phosphate <=> D-Ribose 5-phosphate + D-Xylulose 5-phosphate (R01641, EC 2.2.1.1). Catalysed by transketolase: ET445_12030.
(12) D-Ribose 5-phosphate <=> D-Ribulose 5-phosphate (R01056, EC 5.3.1.6). Catalysed by ribose 5-phosphate isomerase B: ET445_11365.
(13) From the product of step 11: D-Xylulose 5-phosphate => D-Ribulose 5-phosphate. D-Ribulose 5-phosphate <=> D-Xylulose 5-phosphate (R01529, EC 5.1.3.1). Catalysed by ribulose-phosphate 3-epimerase: rpe (ET445_11845).
(14) D-Ribulose 5-phosphate => D-Ribulose 1,5-bisphosphate. Reaction R01523.

This pathway is Carbon fixation in photosynthetic organisms - Agromyces protaetiae.
KEGG pathway agf00710
Class: Metabolism > Energy metabolism

[Modules complete in this genome]
  CAM (Crassulacean acid metabolism), dark (M00168)
